Pathway: Two-component system - Mycolicibacterium doricum
KEGG pathway mdr02020
Organism: Mycolicibacterium doricum (Prokaryotes > Bacteria > Actinomycetota > Mycolicibacterium)
Genes are placed on KEGG's reference pathway by orthology. The organism may not use every step.
Class: Environmental Information Processing > Signal transduction

Interactions and regulation (reference wiring, genes placed by orthology):
Key: -> activation, -| inhibition, => induced expression, =| repressed expression, --- binding, -+- dissociation, ..> indirect effect, -/- lost interaction, ... state change.
Orthophosphate is linked to senX3 (relation type not given)
senX3 -> regX3 (phosphorylation)
regX3 => MDOR_31850 [pstS]; senX3
mprB -> mprA (phosphorylation)
mprA => MDOR_30270 [pepD]
CO is linked to MDOR_06810 [devS] (relation type not given)
MDOR_06810 [devS] -> devR/MDOR_28980 [devR] (phosphorylation)
Nitric oxide is linked to MDOR_06810 [devS] (relation type not given)
Oxygen is linked to MDOR_00520 [prrB]/MDOR_21890 [prrB]/MDOR_31300 [prrB] (relation type not given)
MDOR_00520 [prrB]/MDOR_21890 [prrB]/MDOR_31300 [prrB] -> prrA/MDOR_00510 [prrA] (phosphorylation)
mtrB -> mtrA (phosphorylation)
mtrA => dnaA
glnD -> MDOR_13450 [glnB]

Genes:
MDOR_19860: alkaline phosphatase [K01113; EC 3.1.3.1]
senX3 (MDOR_03410): signal-transduction histidine kinase senX3 [K07768; EC 2.7.13.3]
regX3 (MDOR_03420): sensory transduction protein regX3 [K07776]
MDOR_31850: phosphate-binding protein PstS [K02040]
MDOR_13740: hypothetical protein [K04771; EC 3.4.21.107]
MDOR_18220: hypothetical protein [K04771; EC 3.4.21.107]
MDOR_19430: hypothetical protein [K04771; EC 3.4.21.107]
MDOR_28110: trypsin [K04771; EC 3.4.21.107]
mprB (MDOR_30280): signal transduction histidine-protein kinase/phosphatase MprB [K07653; EC 2.7.13.3]
mprA (MDOR_30290): response regulator MprA [K07669]
MDOR_30270: peptidase S1 [K08372; EC 3.4.21.-]
mtrB (MDOR_09270): sensor histidine kinase MtrB [K07654; EC 2.7.13.3]
mtrA (MDOR_09260): DNA-binding response regulator MtrA [K07670]
dnaA (MDOR_38370): chromosomal replication initiator protein DnaA [K02313]
MDOR_00520: two-component sensor histidine kinase [K07655; EC 2.7.13.3]
MDOR_21890: two-component sensor histidine kinase [K07655; EC 2.7.13.3]
MDOR_31300: two-component sensor histidine kinase [K07655; EC 2.7.13.3]
MDOR_00510: DNA-binding response regulator [K07671]
prrA (MDOR_31290): DNA-binding response regulator [K07671]
MDOR_01170: hypothetical protein [K07260; EC 3.4.17.14]
MDOR_26700: putative citrate lyase beta subunit [K01644; EC 4.1.3.34]
MDOR_28050: CoA ester lyase [K01644; EC 4.1.3.34]
MDOR_36830: CoA ester lyase [K01644; EC 4.1.3.34]
MDOR_08520: nitrate reductase subunit alpha [K00370; EC 1.7.5.1, 1.7.99.-]
narH (MDOR_08510): nitrate reductase subunit beta [K00371; EC 1.7.5.1, 1.7.99.-]
narI (MDOR_08490): nitrate reductase subunit gamma [K00374; EC 1.7.5.1, 1.7.99.-]
narJ (MDOR_08500): nitrate reductase molybdenum cofactor assembly chaperone [K00373]
MDOR_06810: histidine kinase [K07682; EC 2.7.13.3]
devR (MDOR_06800): transcriptional regulatory protein DevR (DosR) [K07695]
MDOR_28980: DNA-binding response regulator [K07695]
MDOR_33390: conjugal transfer protein [K02283; EC 7.4.2.8]
MDOR_33380: hypothetical protein [K12510]
MDOR_33370: type II secretion system protein F [K12511]
glnD (MDOR_13460): bifunctional uridylyltransferase/uridylyl-removing enzyme [K00990; EC 2.7.7.59]
MDOR_13450: nitrogen regulatory protein P-II 1 [K04751]
MDOR_14200: glutamate--ammonia ligase [K01915; EC 6.3.1.2]
glnA_1 (MDOR_20370): glutamine synthetase [K01915; EC 6.3.1.2]
glnA_2 (MDOR_24310): glutamine synthetase 1 [K01915; EC 6.3.1.2]
glnA_3 (MDOR_24350): putative glutamine synthetase 2 [K01915; EC 6.3.1.2]
glnT (MDOR_34200): glutamine synthetase [K01915; EC 6.3.1.2]
MDOR_00880: acetyl-CoA acetyltransferase [K00626; EC 2.3.1.9]
MDOR_12090: acetyl-CoA acetyltransferase [K00626; EC 2.3.1.9]
MDOR_20530: acetyl-CoA acetyltransferase [K00626; EC 2.3.1.9]
MDOR_25270: hypothetical protein [K00626; EC 2.3.1.9]
MDOR_27210: putative acetyl-CoA acetyltransferase [K00626; EC 2.3.1.9]
MDOR_29190: acetyl-CoA acetyltransferase [K00626; EC 2.3.1.9]
MDOR_31710: acetyl-CoA acetyltransferase [K00626; EC 2.3.1.9]
MDOR_39630: acetyl-CoA acetyltransferase [K00626; EC 2.3.1.9]
MDOR_15000: hydrogenase expression protein HypE [K06282; EC 1.12.99.6]
MDOR_14990: hydrogenase [K06281; EC 1.12.99.6]
cheR (MDOR_30650): chemotaxis protein CheR [K00575, K13924; EC 2.1.1.80, 2.1.1.80, 3.1.1.61]
cheB (MDOR_30630): chemotaxis protein CheB [K03412; EC 3.1.1.61, 3.5.1.44]
MDOR_33520: putative Crp/Fnr-family transriptional regulator [K10914]
MDOR_33120: hypothetical protein [K00407]
MDOR_11780: cytochrome ubiquinol oxidase subunit I [K00425; EC 7.1.1.7]
MDOR_11770: cytochrome D ubiquinol oxidase subunit II [K00426; EC 7.1.1.7]
MDOR_05570: hypothetical protein [K25307; EC 3.1.3.48]
MDOR_24480: putative low molecular weight protein tyrosine phosphatase [K25307; EC 3.1.3.48]
MDOR_37170: glucanase [K01179; EC 3.2.1.4]
rsbV (MDOR_01210): anti-anti-sigma factor
